Siroheme biosynthesis in Pseudoxanthobacter soli DSM 19599

Class: Porphyrin-containing compound metabolism. Proteins placed by automatic annotation (unreviewed entries).

Sub-pathway: sirohydrochlorin from precorrin-2
Step 1 of 1: precorrin-2 dehydrogenase (EC 1.3.1.76). Genes: SAMN02745172_00395 (A0A1M7Z758)
  precorrin-2 + NAD(+) = sirohydrochlorin + NADH + 2 H(+) [RHEA:15613]

Not placed at a step:
Other members. Genes: SAMN02745172_01191 (A0A1M7ZDI7)
